PanModelwithfullOG (Yeast-Species-GEMs, pan): Purine metabolism (part 1 of 2)
Organism: Saccharomyces cerevisiae S288C
80 reactions and 148 genes.

reaction | equation | compartment | EC | gene rule | PMID
r_0034: 3',5'-cyclic-nucleotide phosphodiesterase | 3',5'-cyclic dAMP + H2O => dAMP + H+ | cytoplasm | 3.1.4.53 | PDE2 [YOR360C] | -
r_0035: 3',5'-cyclic-nucleotide phosphodiesterase | 3',5'-cyclic IMP + H2O => H+ + IMP | cytoplasm | 3.1.4.53 | PDE2 [YOR360C] | -
r_0077: 5'-nucleotidase (IMP) | H2O + IMP => inosine + phosphate | cytoplasm | 3.1.3.99 | ISN1 [YOR155C] or yHAB155_Kazachstania_spencerorum@Seq_3891 | -
r_0951: inosine phosphorylase | inosine + phosphate <=> alpha-D-ribose 1-phosphate(2-) + hypoxanthine | cytoplasm | 2.4.2.1 | PNP1 [YLR209C] | -
r_0907: phosphopentomutase | alpha-D-ribose 1-phosphate(2-) <=> ribose-5-phosphate | cytoplasm | 5.4.2.2, 5.4.2.7 | Metschnikowia_hamakuensis@Seq_1044 or Naumovozyma_dairenensis@Seq_3748 or PGM1 [YKL127W] or PRM15 [YMR278W] or yHAB155_Kazachstania_spencerorum@Seq_371 or yHMPu5000034952_Citeromyces_siamensis@Seq_8217 | -
r_0916: phosphoribosylpyrophosphate synthetase | ATP + ribose-5-phosphate => AMP + H+ + PRPP | cytoplasm | 2.7.6.1 | (Kazachstania_africana@Seq_1991 and Metschnikowia_lockheadii@Seq_5763) or (Kazachstania_africana@Seq_1991 and PRS5 [YOL061W]) or (PRS4 [YBL068W] and Metschnikowia_lockheadii@Seq_5763) or (PRS4 [YBL068W] and PRS5 [YOL061W]) or (PRS1 [YKL181W] and Kazachstania_africana@Seq_1991) or (PRS1 [YKL181W] and PRS4 [YBL068W]) or (PRS1 [YKL181W] and PRS3 [YHL011C]) or (PRS1 [YKL181W] and yHMPu5000034655_Botryozyma_nematodophila@Seq_8800) or (PRS1 [YKL181W] and yHMPu5000034952_Citeromyces_siamensis@Seq_1002) or (PRS1 [YKL181W] and yHMPu5000035658_Starmera_amethionina@Seq_5773) or (yHMPu5000034655_Botryozyma_nematodophila@Seq_8800 and Metschnikowia_lockheadii@Seq_5763) or (yHMPu5000034655_Botryozyma_nematodophila@Seq_8800 and PRS5 [YOL061W]) or (yHMPu5000034952_Citeromyces_siamensis@Seq_1002 and Metschnikowia_lockheadii@Seq_5763) or (yHMPu5000034952_Citeromyces_siamensis@Seq_1002 and PRS5 [YOL061W]) or (yHMPu5000034952_Citeromyces_siamensis@Seq_1768 and Kazachstania_africana@Seq_1991) or (yHMPu5000034952_Citeromyces_siamensis@Seq_1768 and PRS4 [YBL068W]) or (yHMPu5000034952_Citeromyces_siamensis@Seq_1768 and PRS3 [YHL011C]) or (yHMPu5000034952_Citeromyces_siamensis@Seq_1768 and yHMPu5000034655_Botryozyma_nematodophila@Seq_8800) or (yHMPu5000034952_Citeromyces_siamensis@Seq_1768 and yHMPu5000034952_Citeromyces_siamensis@Seq_1002) or (yHMPu5000034952_Citeromyces_siamensis@Seq_1768 and yHMPu5000035658_Starmera_amethionina@Seq_5773) or (yHMPu5000035274_Wickerhamomyces_alni@Seq_5838 and Kazachstania_africana@Seq_1991) or (yHMPu5000035274_Wickerhamomyces_alni@Seq_5838 and PRS4 [YBL068W]) or (yHMPu5000035274_Wickerhamomyces_alni@Seq_5838 and PRS3 [YHL011C]) or (yHMPu5000035274_Wickerhamomyces_alni@Seq_5838 and yHMPu5000034655_Botryozyma_nematodophila@Seq_8800) or (yHMPu5000035274_Wickerhamomyces_alni@Seq_5838 and yHMPu5000034952_Citeromyces_siamensis@Seq_1002) or (yHMPu5000035274_Wickerhamomyces_alni@Seq_5838 and yHMPu5000035658_Starmera_amethionina@Seq_5773) | -
r_0139: adenine phosphoribosyltransferase | adenine + PRPP => AMP + diphosphate | cytoplasm | 2.4.2.7 | APT2 [YDR441C] or APT1 [YML022W] | -
r_0527: guanine phosphoribosyltransferase | guanine + PRPP => diphosphate + GMP | cytoplasm | 2.4.2.8 | HPT1 [YDR399W] | -
r_0528: guanylate kinase | ATP + GMP => ADP + GDP | cytoplasm | 2.7.4.8 | GUK1 [YDR454C] | -
r_0529: guanylate kinase (GMP:dATP) | dATP + GMP <=> dADP + GDP | cytoplasm | 2.7.4.8 | GUK1 [YDR454C] | -
r_0796: nucleoside diphosphate kinase | ATP + dADP => ADP + dATP | cytoplasm | 2.7.4.6 | YNK1 [YKL067W] or yHAB159_Kazachstania_solicola@Seq_5138 or yHMPu5000034655_Botryozyma_nematodophila@Seq_2676 | -
r_0562: hypoxanthine phosphoribosyltransferase (Hypoxanthine) | hypoxanthine + PRPP => diphosphate + IMP | cytoplasm | 2.4.2.8 | HPT1 [YDR399W] | -
r_0153: adenylosuccinate synthase | GTP + IMP + L-aspartate => adenylo-succinate + GDP + 2 H+ + phosphate | cytoplasm | 6.3.4.4 | ADE12 [YNL220W] or yHAB158_Kazachstania_viticola@Seq_630 or yHMPu5000034637_Ogataea_populiabae@Seq_1925 or yHMPu5000034655_Botryozyma_nematodophila@Seq_7467 or yHMPu5000035032_Candida_gatunensis@Seq_1145 | -
r_0152: adenylosuccinate lyase | adenylo-succinate <=> AMP + fumarate | cytoplasm | 4.3.2.2 | Metschnikowia_hamakuensis@Seq_2450 or ADE13 [YLR359W] or yHMPu5000034631_Martiniozyma_abiesophila@Seq_424 or yHMPu5000035261_Candida_ponderosae@Seq_3663 | -
r_0565: IMP dehydrogenase | H2O + IMP + NAD => H+ + NADH + xanthosine-5-phosphate | cytoplasm | 1.1.1.205 | Metschnikowia_lockheadii@Seq_6129 or Metschnikowia_santaceciliae@Seq_3053 or Saccharomyces_arboricola@Seq_2595 or Saccharomyces_kudriavzevii@Seq_2203 or Saccharomyces_kudriavzevii@Seq_832 or IMD4 [YML056C] or yHAB134_Kazachstania_turicensis@Seq_2745 or yHMPu5000034866_Zygosaccharomyces_bisporus@Seq_2883 or yHMPu5000034890_Ogataea_ramenticola@Seq_2766 or yHMPu5000035301_Pichia_terricola@Seq_3428 or yHMPu5000035301_Pichia_terricola@Seq_3803 | -
r_0514: GMP synthase | ATP + H2O + L-glutamine + xanthosine-5-phosphate => AMP + diphosphate + GMP + 2 H+ + L-glutamate | cytoplasm | 6.3.5.2 | GUA1 [YMR217W] or yHAB155_Kazachstania_spencerorum@Seq_3687 or yHAB166_Kazachstania_yakushimaensis@Seq_3741 | -
r_0570: inosine monophosphate cyclohydrolase | phosphoribosyl-formamido-carboxamide <=> H2O + IMP | cytoplasm | 2.1.2.3, 3.5.4.10 | Metschnikowia_matae@Seq_5757 or ADE17 [YMR120C] or yHAB155_Kazachstania_spencerorum@Seq_3794 or yHAB159_Kazachstania_solicola@Seq_4121 or yHMPu5000034952_Citeromyces_siamensis@Seq_916 | -
r_0915: phosphoribosylpyrophosphate amidotransferase | H2O + L-glutamine + PRPP => 5-phosphoribosylamine + diphosphate + L-glutamate | cytoplasm | 2.4.2.14 | ADE4 [YMR300C] or yHAB134_Kazachstania_turicensis@Seq_283 or yHAB155_Kazachstania_spencerorum@Seq_1434 or yHAB166_Kazachstania_yakushimaensis@Seq_2579 or yHMPu5000034952_Citeromyces_siamensis@Seq_10711 | -
r_0914: phosphoribosylglycinamidine synthetase | 5-phosphoribosylamine + ATP + L-glycine => 5-phospho-ribosyl-glycineamide + ADP + H+ + phosphate | cytoplasm | 6.3.3.1, 6.3.4.13 | Hanseniaspora_valbyensis@Seq_4761 or Lachancea_waltii@Seq_1493 or Spathaspora_gorwiae@Seq_268 or ADE57 [YGL234W] | -
r_0499: glycinamide ribotide transformylase | 10-formyl-THF + 5-phospho-ribosyl-glycineamide => 5'-phosphoribosyl-N-formylglycineamide + H+ + THF | cytoplasm | 2.1.2.2 | ADE8 [YDR408C] | -
r_0079: 5'-phosphoribosylformyl glycinamidine synthetase | 5'-phosphoribosyl-N-formylglycineamide + ATP + H2O + L-glutamine => 5'-phosphoribosyl-N-formylglycineamidine + ADP + H+ + L-glutamate + phosphate | cytoplasm | 6.3.5.3 | Metschnikowia_similis@Seq_1237 or Metschnikowia_similis@Seq_4206 or ADE6 [YGR061C] or yHMPu5000035274_Wickerhamomyces_alni@Seq_139 or yHMPu5000035662_Meyerozyma_caribbica@Seq_3714 or yHMPu5000035675_Kregervanrija_fluxuum@Seq_3774 | -
r_0855: phopshoribosylaminoimidazole synthetase | 5'-phosphoribosyl-N-formylglycineamidine + ATP => 5'-phosphoribosyl-5-aminoimidazole + ADP + 2 H+ + phosphate | cytoplasm | 6.3.3.1, 6.3.4.13 | Hanseniaspora_valbyensis@Seq_4761 or Lachancea_waltii@Seq_1493 or Spathaspora_gorwiae@Seq_268 or ADE57 [YGL234W] | -
r_0911: phosphoribosylaminoimidazole-carboxylase | 5'-phosphoribosyl-5-aminoimidazole + ATP + CO2 + H2O => ADP + H+ + phosphate + phosphoribosyl-carboxy-aminoimidazole | cytoplasm | 4.1.1.21 | Pachysolen_tannophilus@Seq_2070 or Saccharomyces_mikatae@Seq_654 or ADE2 [YOR128C] or yHAB155_Kazachstania_spencerorum@Seq_2448 | -
r_0908: phosphoribosyl amino imidazolesuccinocarbozamide synthetase | ATP + L-aspartate + phosphoribosyl-carboxy-aminoimidazole => 5'-phosphoribosyl-4-(N-succinocarboxamide)-5-aminoimidazole + ADP + H+ + phosphate | cytoplasm | 6.3.2.6 | ADE1 [YAR015W] | -
r_0151: adenylosuccinate lyase (AICAR) | 5'-phosphoribosyl-4-(N-succinocarboxamide)-5-aminoimidazole => AICAR + fumarate | cytoplasm | 4.3.2.2 | Metschnikowia_hamakuensis@Seq_2450 or ADE13 [YLR359W] or yHMPu5000034631_Martiniozyma_abiesophila@Seq_424 or yHMPu5000035261_Candida_ponderosae@Seq_3663 | -
r_0912: phosphoribosylaminoimidazolecarboxamide formyltransferase | 10-formyl-THF + AICAR <=> phosphoribosyl-formamido-carboxamide + THF | cytoplasm | 2.1.2.3, 3.5.4.10 | Metschnikowia_matae@Seq_5757 or ADE17 [YMR120C] or yHAB155_Kazachstania_spencerorum@Seq_3794 or yHAB159_Kazachstania_solicola@Seq_4121 or yHMPu5000034952_Citeromyces_siamensis@Seq_916 | -
r_0949: guanosine phosphorylase | guanosine + phosphate <=> alpha-D-ribose 1-phosphate(2-) + guanine | cytoplasm | 2.4.2.1 | PNP1 [YLR209C] | -
r_0526: guanine deaminase | guanine + H+ + H2O => 9H-xanthine + ammonium | cytoplasm | 3.5.4.3 | ADY3 [YDL239C] | -
r_0036: 3',5'-cyclic-nucleotide phosphodiesterase | 3',5'-cyclic GMP + H2O => GMP + H+ | cytoplasm | 3.1.4.53 | PDE2 [YOR360C] | -
r_0037: 3',5'-cyclic-nucleotide phosphodiesterase | 3',5'-cyclic CMP + H2O => CMP + H+ | cytoplasm | 3.1.4.53 | PDE2 [YOR360C] | -
r_0138: adenine deaminase | adenine + H+ + H2O => ammonium + hypoxanthine | cytoplasm | 3.5.4.2 | AAH1 [YNL141W] | -
r_0140: adenosine deaminase | adenosine + H+ + H2O => ammonium + inosine | cytoplasm | 3.5.4.2 | AAH1 [YNL141W] | -
r_0142: adenosine kinase | adenosine + ATP => ADP + AMP + H+ | cytoplasm | 2.7.1.20 | ADO1 [YJR105W] | -
r_0143: adenosine monophosphate deaminase | AMP + H+ + H2O => ammonium + IMP | cytoplasm | 3.5.4.6 | AMD1 [YML035C] or yHAB153_Kazachstania_rosinii@Seq_1024 | -
r_0147: adenylate cyclase | ATP => 3',5'-cyclic AMP + diphosphate | cytoplasm | 4.6.1.1 | CYR1 [YJL005W] or yHMPu5000034760_Lipomyces_kononenkoae@Seq_5659 | -
r_0033: 3',5'-cyclic-nucleotide phosphodiesterase | 3',5'-cyclic AMP + H2O => AMP + H+ | cytoplasm | 3.1.4.17, 3.1.4.53 | PDE1 [YGL248W] or PDE2 [YOR360C] | -
r_0148: adenylate kinase | AMP + ATP => 2 ADP | cytoplasm | 2.7.4.3 | FAP7 [YDL166C] or ADK1 [YDR226W] or yHAB155_Kazachstania_spencerorum@Seq_5189 or yHAB166_Kazachstania_yakushimaensis@Seq_3305 or yHMPu5000035044_Barnettozyma_californica@Seq_1720 | -
r_0149: adenylate kinase | AMP + ATP => 2 ADP | mitochondrion | 2.7.4.10 | ADK2 [YER170W] | -
r_0150: adenylate kinase (GTP) | AMP + GTP <=> ADP + GDP | mitochondrion | 2.7.4.10 | ADK2 [YER170W] | -
r_0190: allantoinase, reaction | allantoin + H2O <=> allantoate + H+ | cytoplasm | 3.5.2.5 | DAL1 [YIR027C] | -
r_0189: allantoate amidinohydrolase | allantoate + H2O <=> urea + ureidoglycolic acid | cytoplasm | 3.5.3.4 | DAL2 [YIR029W] | -
r_1076: ureidoglycolate hydrolase | 2 H+ + H2O + ureidoglycolic acid => 2 ammonium + CO2 + glyoxylate | cytoplasm | 4.3.2.3 | DAL3 [YIR032C] or yHMPu5000035296_Priceomyces_carsonii@Seq_5126 or Metschnikowia_continentalis@Seq_2992 or yHMPu5000034932_Kuraishia_ogatae@Seq_2059 | -
r_0222: ATP adenylyltransferase | ADP + ATP + H+ => P(1),P(4)-bis(5'-adenosyl) tetraphosphate + phosphate | cytoplasm | 2.7.7.5, 2.7.7.53 | APA2 [YDR530C] | -
r_0204: Ap4A hydrolase | H2O + P(1),P(4)-bis(5'-adenosyl) tetraphosphate <=> 2 ADP + 2 H+ | cytoplasm | 3.6.1.29 | HNT2 [YDR305C] | -
r_0223: ATP adenylyltransferase | ADP + GTP + H+ => P1-(5'-adenosyl),P4-(5'-guanosyl) tetraphosphate + phosphate | cytoplasm | 2.7.7.5, 2.7.7.53 | APA2 [YDR530C] | -
r_0224: ATP adenylyltransferase | GDP + GTP + H+ => P(1),P(4)-bis(5'-guanosyl) tetraphosphate + phosphate | cytoplasm | 2.7.7.5, 2.7.7.53 | APA2 [YDR530C] | -
r_0227: ATPase, cytosolic | ATP [cytoplasm] + H2O [cytoplasm] => ADP [cytoplasm] + H+ [extracellular] + phosphate [cytoplasm] | several | 3.6.1.5, 3.6.3.6 | (Saccharomyces_mikatae@Seq_3008 and Lachancea_lanzarotensis@Seq_1059 and Geotrichum_candidum@Seq_3508) or (Saccharomyces_mikatae@Seq_3008 and Lachancea_lanzarotensis@Seq_1059 and Metschnikowia_borealis@Seq_4958) or (Saccharomyces_mikatae@Seq_3008 and Lachancea_lanzarotensis@Seq_1059 and Metschnikowia_bowlesiae@Seq_1872) or (Saccharomyces_mikatae@Seq_3008 and Lachancea_lanzarotensis@Seq_1059 and Metschnikowia_continentalis@Seq_3965) or (Saccharomyces_mikatae@Seq_3008 and Lachancea_lanzarotensis@Seq_1059 and Metschnikowia_hamakuensis@Seq_5154) or (Saccharomyces_mikatae@Seq_3008 and Lachancea_lanzarotensis@Seq_1059 and Metschnikowia_hawaiiensis@Seq_3386) or (Saccharomyces_mikatae@Seq_3008 and Lachancea_lanzarotensis@Seq_1059 and Metschnikowia_hawaiiensis@Seq_877) or (Saccharomyces_mikatae@Seq_3008 and Lachancea_lanzarotensis@Seq_1059 and Metschnikowia_ipomoeae@Seq_3263) or (Saccharomyces_mikatae@Seq_3008 and Lachancea_lanzarotensis@Seq_1059 and Metschnikowia_proteae@Seq_4570) or (Saccharomyces_mikatae@Seq_3008 and Lachancea_lanzarotensis@Seq_1059 and PMA2 [YPL036W]) or (Saccharomyces_mikatae@Seq_3008 and Lachancea_lanzarotensis@Seq_1059 and yHAB166_Kazachstania_yakushimaensis@Seq_1649) or (Saccharomyces_mikatae@Seq_3008 and Lachancea_lanzarotensis@Seq_1059 and yHMPu5000034610_Saturnispora_hagleri@Seq_2561) or (Saccharomyces_mikatae@Seq_3008 and Lachancea_lanzarotensis@Seq_1059 and yHMPu5000034610_Saturnispora_hagleri@Seq_504) or (Saccharomyces_mikatae@Seq_3008 and Lachancea_lanzarotensis@Seq_1059 and yHMPu5000034612_Saturnispora_saitoi@Seq_2505) or (Saccharomyces_mikatae@Seq_3008 and Lachancea_lanzarotensis@Seq_1059 and yHMPu5000034613_Saturnispora_serradocipensis@Seq_1992) or (Saccharomyces_mikatae@Seq_3008 and Lachancea_lanzarotensis@Seq_1059 and yHMPu5000034631_Martiniozyma_abiesophila@Seq_11754) or (Saccharomyces_mikatae@Seq_3008 and Lachancea_lanzarotensis@Seq_1059 and yHMPu5000034631_Martiniozyma_abiesophila@Seq_5709) or (Saccharomyces_mikatae@Seq_3008 and Lachancea_lanzarotensis@Seq_1059 and yHMPu5000034673_Blastobotrys_nivea@Seq_791) or (Saccharomyces_mikatae@Seq_3008 and Lachancea_lanzarotensis@Seq_1059 and yHMPu5000034952_Citeromyces_siamensis@Seq_8777) or (Saccharomyces_mikatae@Seq_3008 and Lachancea_lanzarotensis@Seq_1059 and yHMPu5000035261_Candida_ponderosae@Seq_4112) or (Saccharomyces_mikatae@Seq_3008 and Lachancea_lanzarotensis@Seq_1059 and yHMPu5000035662_Meyerozyma_caribbica@Seq_559) or (Saccharomyces_mikatae@Seq_3008 and Saccharomyces_eubayanus@Seq_2623 and Geotrichum_candidum@Seq_3508) or (Saccharomyces_mikatae@Seq_3008 and Saccharomyces_eubayanus@Seq_2623 and Metschnikowia_borealis@Seq_4958) or (Saccharomyces_mikatae@Seq_3008 and Saccharomyces_eubayanus@Seq_2623 and Metschnikowia_bowlesiae@Seq_1872) or (Saccharomyces_mikatae@Seq_3008 and Saccharomyces_eubayanus@Seq_2623 and Metschnikowia_continentalis@Seq_3965) or (Saccharomyces_mikatae@Seq_3008 and Saccharomyces_eubayanus@Seq_2623 and Metschnikowia_hamakuensis@Seq_5154) or (Saccharomyces_mikatae@Seq_3008 and Saccharomyces_eubayanus@Seq_2623 and Metschnikowia_hawaiiensis@Seq_3386) or (Saccharomyces_mikatae@Seq_3008 and Saccharomyces_eubayanus@Seq_2623 and Metschnikowia_hawaiiensis@Seq_877) or (Saccharomyces_mikatae@Seq_3008 and Saccharomyces_eubayanus@Seq_2623 and Metschnikowia_ipomoeae@Seq_3263) or (Saccharomyces_mikatae@Seq_3008 and Saccharomyces_eubayanus@Seq_2623 and Metschnikowia_proteae@Seq_4570) or (Saccharomyces_mikatae@Seq_3008 and Saccharomyces_eubayanus@Seq_2623 and PMA2 [YPL036W]) or (Saccharomyces_mikatae@Seq_3008 and Saccharomyces_eubayanus@Seq_2623 and yHAB166_Kazachstania_yakushimaensis@Seq_1649) or (Saccharomyces_mikatae@Seq_3008 and Saccharomyces_eubayanus@Seq_2623 and yHMPu5000034610_Saturnispora_hagleri@Seq_2561) or (Saccharomyces_mikatae@Seq_3008 and Saccharomyces_eubayanus@Seq_2623 and yHMPu5000034610_Saturnispora_hagleri@Seq_504) or (Saccharomyces_mikatae@Seq_3008 and Saccharomyces_eubayanus@Seq_2623 and yHMPu5000034612_Saturnispora_saitoi@Seq_2505) or (Saccharomyces_mikatae@Seq_3008 and Saccharomyces_eubayanus@Seq_2623 and yHMPu5000034613_Saturnispora_serradocipensis@Seq_1992) or (Saccharomyces_mikatae@Seq_3008 and Saccharomyces_eubayanus@Seq_2623 and yHMPu5000034631_Martiniozyma_abiesophila@Seq_11754) or (Saccharomyces_mikatae@Seq_3008 and Saccharomyces_eubayanus@Seq_2623 and yHMPu5000034631_Martiniozyma_abiesophila@Seq_5709) or (Saccharomyces_mikatae@Seq_3008 and Saccharomyces_eubayanus@Seq_2623 and yHMPu5000034673_Blastobotrys_nivea@Seq_791) or (Saccharomyces_mikatae@Seq_3008 and Saccharomyces_eubayanus@Seq_2623 and yHMPu5000034952_Citeromyces_siamensis@Seq_8777) or (Saccharomyces_mikatae@Seq_3008 and Saccharomyces_eubayanus@Seq_2623 and yHMPu5000035261_Candida_ponderosae@Seq_4112) or (Saccharomyces_mikatae@Seq_3008 and Saccharomyces_eubayanus@Seq_2623 and yHMPu5000035662_Meyerozyma_caribbica@Seq_559) or (Saccharomyces_mikatae@Seq_3008 and PMP2 [YEL017C-A] and Geotrichum_candidum@Seq_3508) or (Saccharomyces_mikatae@Seq_3008 and PMP2 [YEL017C-A] and Metschnikowia_borealis@Seq_4958) or (Saccharomyces_mikatae@Seq_3008 and PMP2 [YEL017C-A] and Metschnikowia_bowlesiae@Seq_1872) or (Saccharomyces_mikatae@Seq_3008 and PMP2 [YEL017C-A] and Metschnikowia_continentalis@Seq_3965) or (Saccharomyces_mikatae@Seq_3008 and PMP2 [YEL017C-A] and Metschnikowia_hamakuensis@Seq_5154) or (Saccharomyces_mikatae@Seq_3008 and PMP2 [YEL017C-A] and Metschnikowia_hawaiiensis@Seq_3386) or (Saccharomyces_mikatae@Seq_3008 and PMP2 [YEL017C-A] and Metschnikowia_hawaiiensis@Seq_877) or (Saccharomyces_mikatae@Seq_3008 and PMP2 [YEL017C-A] and Metschnikowia_ipomoeae@Seq_3263) or (Saccharomyces_mikatae@Seq_3008 and PMP2 [YEL017C-A] and Metschnikowia_proteae@Seq_4570) or (Saccharomyces_mikatae@Seq_3008 and PMP2 [YEL017C-A] and PMA2 [YPL036W]) or (Saccharomyces_mikatae@Seq_3008 and PMP2 [YEL017C-A] and yHAB166_Kazachstania_yakushimaensis@Seq_1649) or (Saccharomyces_mikatae@Seq_3008 and PMP2 [YEL017C-A] and yHMPu5000034610_Saturnispora_hagleri@Seq_2561) or (Saccharomyces_mikatae@Seq_3008 and PMP2 [YEL017C-A] and yHMPu5000034610_Saturnispora_hagleri@Seq_504) or (Saccharomyces_mikatae@Seq_3008 and PMP2 [YEL017C-A] and yHMPu5000034612_Saturnispora_saitoi@Seq_2505) or (Saccharomyces_mikatae@Seq_3008 and PMP2 [YEL017C-A] and yHMPu5000034613_Saturnispora_serradocipensis@Seq_1992) or (Saccharomyces_mikatae@Seq_3008 and PMP2 [YEL017C-A] and yHMPu5000034631_Martiniozyma_abiesophila@Seq_11754) or (Saccharomyces_mikatae@Seq_3008 and PMP2 [YEL017C-A] and yHMPu5000034631_Martiniozyma_abiesophila@Seq_5709) or (Saccharomyces_mikatae@Seq_3008 and PMP2 [YEL017C-A] and yHMPu5000034673_Blastobotrys_nivea@Seq_791) or (Saccharomyces_mikatae@Seq_3008 and PMP2 [YEL017C-A] and yHMPu5000034952_Citeromyces_siamensis@Seq_8777) or (Saccharomyces_mikatae@Seq_3008 and PMP2 [YEL017C-A] and yHMPu5000035261_Candida_ponderosae@Seq_4112) or (Saccharomyces_mikatae@Seq_3008 and PMP2 [YEL017C-A] and yHMPu5000035662_Meyerozyma_caribbica@Seq_559) or (PMP1 [YCR024C-A] and Lachancea_lanzarotensis@Seq_1059 and Geotrichum_candidum@Seq_3508) or (PMP1 [YCR024C-A] and Lachancea_lanzarotensis@Seq_1059 and Metschnikowia_borealis@Seq_4958) or (PMP1 [YCR024C-A] and Lachancea_lanzarotensis@Seq_1059 and Metschnikowia_bowlesiae@Seq_1872) or (PMP1 [YCR024C-A] and Lachancea_lanzarotensis@Seq_1059 and Metschnikowia_continentalis@Seq_3965) or (PMP1 [YCR024C-A] and Lachancea_lanzarotensis@Seq_1059 and Metschnikowia_hamakuensis@Seq_5154) or (PMP1 [YCR024C-A] and Lachancea_lanzarotensis@Seq_1059 and Metschnikowia_hawaiiensis@Seq_3386) or (PMP1 [YCR024C-A] and Lachancea_lanzarotensis@Seq_1059 and Metschnikowia_hawaiiensis@Seq_877) or (PMP1 [YCR024C-A] and Lachancea_lanzarotensis@Seq_1059 and Metschnikowia_ipomoeae@Seq_3263) or (PMP1 [YCR024C-A] and Lachancea_lanzarotensis@Seq_1059 and Metschnikowia_proteae@Seq_4570) or (PMP1 [YCR024C-A] and Lachancea_lanzarotensis@Seq_1059 and PMA2 [YPL036W]) or (PMP1 [YCR024C-A] and Lachancea_lanzarotensis@Seq_1059 and yHAB166_Kazachstania_yakushimaensis@Seq_1649) or (PMP1 [YCR024C-A] and Lachancea_lanzarotensis@Seq_1059 and yHMPu5000034610_Saturnispora_hagleri@Seq_2561) or (PMP1 [YCR024C-A] and Lachancea_lanzarotensis@Seq_1059 and yHMPu5000034610_Saturnispora_hagleri@Seq_504) or (PMP1 [YCR024C-A] and Lachancea_lanzarotensis@Seq_1059 and yHMPu5000034612_Saturnispora_saitoi@Seq_2505) or (PMP1 [YCR024C-A] and Lachancea_lanzarotensis@Seq_1059 and yHMPu5000034613_Saturnispora_serradocipensis@Seq_1992) or (PMP1 [YCR024C-A] and Lachancea_lanzarotensis@Seq_1059 and yHMPu5000034631_Martiniozyma_abiesophila@Seq_11754) or (PMP1 [YCR024C-A] and Lachancea_lanzarotensis@Seq_1059 and yHMPu5000034631_Martiniozyma_abiesophila@Seq_5709) or (PMP1 [YCR024C-A] and Lachancea_lanzarotensis@Seq_1059 and yHMPu5000034673_Blastobotrys_nivea@Seq_791) or (PMP1 [YCR024C-A] and Lachancea_lanzarotensis@Seq_1059 and yHMPu5000034952_Citeromyces_siamensis@Seq_8777) or (PMP1 [YCR024C-A] and Lachancea_lanzarotensis@Seq_1059 and yHMPu5000035261_Candida_ponderosae@Seq_4112) or (PMP1 [YCR024C-A] and Lachancea_lanzarotensis@Seq_1059 and yHMPu5000035662_Meyerozyma_caribbica@Seq_559) or (PMP1 [YCR024C-A] and Saccharomyces_eubayanus@Seq_2623 and Geotrichum_candidum@Seq_3508) or (PMP1 [YCR024C-A] and Saccharomyces_eubayanus@Seq_2623 and Metschnikowia_borealis@Seq_4958) or (PMP1 [YCR024C-A] and Saccharomyces_eubayanus@Seq_2623 and Metschnikowia_bowlesiae@Seq_1872) or (PMP1 [YCR024C-A] and Saccharomyces_eubayanus@Seq_2623 and Metschnikowia_continentalis@Seq_3965) or (PMP1 [YCR024C-A] and Saccharomyces_eubayanus@Seq_2623 and Metschnikowia_hamakuensis@Seq_5154) or (PMP1 [YCR024C-A] and Saccharomyces_eubayanus@Seq_2623 and Metschnikowia_hawaiiensis@Seq_3386) or (PMP1 [YCR024C-A] and Saccharomyces_eubayanus@Seq_2623 and Metschnikowia_hawaiiensis@Seq_877) or (PMP1 [YCR024C-A] and Saccharomyces_eubayanus@Seq_2623 and Metschnikowia_ipomoeae@Seq_3263) or (PMP1 [YCR024C-A] and Saccharomyces_eubayanus@Seq_2623 and Metschnikowia_proteae@Seq_4570) or (PMP1 [YCR024C-A] and Saccharomyces_eubayanus@Seq_2623 and PMA2 [YPL036W]) or (PMP1 [YCR024C-A] and Saccharomyces_eubayanus@Seq_2623 and yHAB166_Kazachstania_yakushimaensis@Seq_1649) or (PMP1 [YCR024C-A] and Saccharomyces_eubayanus@Seq_2623 and yHMPu5000034610_Saturnispora_hagleri@Seq_2561) or (PMP1 [YCR024C-A] and Saccharomyces_eubayanus@Seq_2623 and yHMPu5000034610_Saturnispora_hagleri@Seq_504) or (PMP1 [YCR024C-A] and Saccharomyces_eubayanus@Seq_2623 and yHMPu5000034612_Saturnispora_saitoi@Seq_2505) or (PMP1 [YCR024C-A] and Saccharomyces_eubayanus@Seq_2623 and yHMPu5000034613_Saturnispora_serradocipensis@Seq_1992) or (PMP1 [YCR024C-A] and Saccharomyces_eubayanus@Seq_2623 and yHMPu5000034631_Martiniozyma_abiesophila@Seq_11754) or (PMP1 [YCR024C-A] and Saccharomyces_eubayanus@Seq_2623 and yHMPu5000034631_Martiniozyma_abiesophila@Seq_5709) or (PMP1 [YCR024C-A] and Saccharomyces_eubayanus@Seq_2623 and yHMPu5000034673_Blastobotrys_nivea@Seq_791) or (PMP1 [YCR024C-A] and Saccharomyces_eubayanus@Seq_2623 and yHMPu5000034952_Citeromyces_siamensis@Seq_8777) or (PMP1 [YCR024C-A] and Saccharomyces_eubayanus@Seq_2623 and yHMPu5000035261_Candida_ponderosae@Seq_4112) or (PMP1 [YCR024C-A] and Saccharomyces_eubayanus@Seq_2623 and yHMPu5000035662_Meyerozyma_caribbica@Seq_559) or (PMP1 [YCR024C-A] and PMP2 [YEL017C-A] and Geotrichum_candidum@Seq_3508) or (PMP1 [YCR024C-A] and PMP2 [YEL017C-A] and Metschnikowia_borealis@Seq_4958) or (PMP1 [YCR024C-A] and PMP2 [YEL017C-A] and Metschnikowia_bowlesiae@Seq_1872) or (PMP1 [YCR024C-A] and PMP2 [YEL017C-A] and Metschnikowia_continentalis@Seq_3965) or (PMP1 [YCR024C-A] and PMP2 [YEL017C-A] and Metschnikowia_hamakuensis@Seq_5154) or (PMP1 [YCR024C-A] and PMP2 [YEL017C-A] and Metschnikowia_hawaiiensis@Seq_3386) or (PMP1 [YCR024C-A] and PMP2 [YEL017C-A] and Metschnikowia_hawaiiensis@Seq_877) or (PMP1 [YCR024C-A] and PMP2 [YEL017C-A] and Metschnikowia_ipomoeae@Seq_3263) or (PMP1 [YCR024C-A] and PMP2 [YEL017C-A] and Metschnikowia_proteae@Seq_4570) or (PMP1 [YCR024C-A] and PMP2 [YEL017C-A] and PMA2 [YPL036W]) or (PMP1 [YCR024C-A] and PMP2 [YEL017C-A] and yHAB166_Kazachstania_yakushimaensis@Seq_1649) or (PMP1 [YCR024C-A] and PMP2 [YEL017C-A] and yHMPu5000034610_Saturnispora_hagleri@Seq_2561) or (PMP1 [YCR024C-A] and PMP2 [YEL017C-A] and yHMPu5000034610_Saturnispora_hagleri@Seq_504) or (PMP1 [YCR024C-A] and PMP2 [YEL017C-A] and yHMPu5000034612_Saturnispora_saitoi@Seq_2505) or (PMP1 [YCR024C-A] and PMP2 [YEL017C-A] and yHMPu5000034613_Saturnispora_serradocipensis@Seq_1992) or (PMP1 [YCR024C-A] and PMP2 [YEL017C-A] and yHMPu5000034631_Martiniozyma_abiesophila@Seq_11754) or (PMP1 [YCR024C-A] and PMP2 [YEL017C-A] and yHMPu5000034631_Martiniozyma_abiesophila@Seq_5709) or (PMP1 [YCR024C-A] and PMP2 [YEL017C-A] and yHMPu5000034673_Blastobotrys_nivea@Seq_791) or (PMP1 [YCR024C-A] and PMP2 [YEL017C-A] and yHMPu5000034952_Citeromyces_siamensis@Seq_8777) or (PMP1 [YCR024C-A] and PMP2 [YEL017C-A] and yHMPu5000035261_Candida_ponderosae@Seq_4112) or (PMP1 [YCR024C-A] and PMP2 [YEL017C-A] and yHMPu5000035662_Meyerozyma_caribbica@Seq_559) or (yHAB155_Kazachstania_spencerorum@Seq_5151 and Lachancea_lanzarotensis@Seq_1059 and Geotrichum_candidum@Seq_3508) or (yHAB155_Kazachstania_spencerorum@Seq_5151 and Lachancea_lanzarotensis@Seq_1059 and Metschnikowia_borealis@Seq_4958) or (yHAB155_Kazachstania_spencerorum@Seq_5151 and Lachancea_lanzarotensis@Seq_1059 and Metschnikowia_bowlesiae@Seq_1872) or (yHAB155_Kazachstania_spencerorum@Seq_5151 and Lachancea_lanzarotensis@Seq_1059 and Metschnikowia_continentalis@Seq_3965) or (yHAB155_Kazachstania_spencerorum@Seq_5151 and Lachancea_lanzarotensis@Seq_1059 and Metschnikowia_hamakuensis@Seq_5154) or (yHAB155_Kazachstania_spencerorum@Seq_5151 and Lachancea_lanzarotensis@Seq_1059 and Metschnikowia_hawaiiensis@Seq_3386) or (yHAB155_Kazachstania_spencerorum@Seq_5151 and Lachancea_lanzarotensis@Seq_1059 and Metschnikowia_hawaiiensis@Seq_877) or (yHAB155_Kazachstania_spencerorum@Seq_5151 and Lachancea_lanzarotensis@Seq_1059 and Metschnikowia_ipomoeae@Seq_3263) or (yHAB155_Kazachstania_spencerorum@Seq_5151 and Lachancea_lanzarotensis@Seq_1059 and Metschnikowia_proteae@Seq_4570) or (yHAB155_Kazachstania_spencerorum@Seq_5151 and Lachancea_lanzarotensis@Seq_1059 and PMA2 [YPL036W]) or (yHAB155_Kazachstania_spencerorum@Seq_5151 and Lachancea_lanzarotensis@Seq_1059 and yHAB166_Kazachstania_yakushimaensis@Seq_1649) or (yHAB155_Kazachstania_spencerorum@Seq_5151 and Lachancea_lanzarotensis@Seq_1059 and yHMPu5000034610_Saturnispora_hagleri@Seq_2561) or (yHAB155_Kazachstania_spencerorum@Seq_5151 and Lachancea_lanzarotensis@Seq_1059 and yHMPu5000034610_Saturnispora_hagleri@Seq_504) or (yHAB155_Kazachstania_spencerorum@Seq_5151 and Lachancea_lanzarotensis@Seq_1059 and yHMPu5000034612_Saturnispora_saitoi@Seq_2505) or (yHAB155_Kazachstania_spencerorum@Seq_5151 and Lachancea_lanzarotensis@Seq_1059 and yHMPu5000034613_Saturnispora_serradocipensis@Seq_1992) or (yHAB155_Kazachstania_spencerorum@Seq_5151 and Lachancea_lanzarotensis@Seq_1059 and yHMPu5000034631_Martiniozyma_abiesophila@Seq_11754) or (yHAB155_Kazachstania_spencerorum@Seq_5151 and Lachancea_lanzarotensis@Seq_1059 and yHMPu5000034631_Martiniozyma_abiesophila@Seq_5709) or (yHAB155_Kazachstania_spencerorum@Seq_5151 and Lachancea_lanzarotensis@Seq_1059 and yHMPu5000034673_Blastobotrys_nivea@Seq_791) or (yHAB155_Kazachstania_spencerorum@Seq_5151 and Lachancea_lanzarotensis@Seq_1059 and yHMPu5000034952_Citeromyces_siamensis@Seq_8777) or (yHAB155_Kazachstania_spencerorum@Seq_5151 and Lachancea_lanzarotensis@Seq_1059 and yHMPu5000035261_Candida_ponderosae@Seq_4112) or (yHAB155_Kazachstania_spencerorum@Seq_5151 and Lachancea_lanzarotensis@Seq_1059 and yHMPu5000035662_Meyerozyma_caribbica@Seq_559) or (yHAB155_Kazachstania_spencerorum@Seq_5151 and Saccharomyces_eubayanus@Seq_2623 and Geotrichum_candidum@Seq_3508) or (yHAB155_Kazachstania_spencerorum@Seq_5151 and Saccharomyces_eubayanus@Seq_2623 and Metschnikowia_borealis@Seq_4958) or (yHAB155_Kazachstania_spencerorum@Seq_5151 and Saccharomyces_eubayanus@Seq_2623 and Metschnikowia_bowlesiae@Seq_1872) or (yHAB155_Kazachstania_spencerorum@Seq_5151 and Saccharomyces_eubayanus@Seq_2623 and Metschnikowia_continentalis@Seq_3965) or (yHAB155_Kazachstania_spencerorum@Seq_5151 and Saccharomyces_eubayanus@Seq_2623 and Metschnikowia_hamakuensis@Seq_5154) or (yHAB155_Kazachstania_spencerorum@Seq_5151 and Saccharomyces_eubayanus@Seq_2623 and Metschnikowia_hawaiiensis@Seq_3386) or (yHAB155_Kazachstania_spencerorum@Seq_5151 and Saccharomyces_eubayanus@Seq_2623 and Metschnikowia_hawaiiensis@Seq_877) or (yHAB155_Kazachstania_spencerorum@Seq_5151 and Saccharomyces_eubayanus@Seq_2623 and Metschnikowia_ipomoeae@Seq_3263) or (yHAB155_Kazachstania_spencerorum@Seq_5151 and Saccharomyces_eubayanus@Seq_2623 and Metschnikowia_proteae@Seq_4570) or (yHAB155_Kazachstania_spencerorum@Seq_5151 and Saccharomyces_eubayanus@Seq_2623 and PMA2 [YPL036W]) or (yHAB155_Kazachstania_spencerorum@Seq_5151 and Saccharomyces_eubayanus@Seq_2623 and yHAB166_Kazachstania_yakushimaensis@Seq_1649) or (yHAB155_Kazachstania_spencerorum@Seq_5151 and Saccharomyces_eubayanus@Seq_2623 and yHMPu5000034610_Saturnispora_hagleri@Seq_2561) or (yHAB155_Kazachstania_spencerorum@Seq_5151 and Saccharomyces_eubayanus@Seq_2623 and yHMPu5000034610_Saturnispora_hagleri@Seq_504) or (yHAB155_Kazachstania_spencerorum@Seq_5151 and Saccharomyces_eubayanus@Seq_2623 and yHMPu5000034612_Saturnispora_saitoi@Seq_2505) or (yHAB155_Kazachstania_spencerorum@Seq_5151 and Saccharomyces_eubayanus@Seq_2623 and yHMPu5000034613_Saturnispora_serradocipensis@Seq_1992) or (yHAB155_Kazachstania_spencerorum@Seq_5151 and Saccharomyces_eubayanus@Seq_2623 and yHMPu5000034631_Martiniozyma_abiesophila@Seq_11754) or (yHAB155_Kazachstania_spencerorum@Seq_5151 and Saccharomyces_eubayanus@Seq_2623 and yHMPu5000034631_Martiniozyma_abiesophila@Seq_5709) or (yHAB155_Kazachstania_spencerorum@Seq_5151 and Saccharomyces_eubayanus@Seq_2623 and yHMPu5000034673_Blastobotrys_nivea@Seq_791) or (yHAB155_Kazachstania_spencerorum@Seq_5151 and Saccharomyces_eubayanus@Seq_2623 and yHMPu5000034952_Citeromyces_siamensis@Seq_8777) or (yHAB155_Kazachstania_spencerorum@Seq_5151 and Saccharomyces_eubayanus@Seq_2623 and yHMPu5000035261_Candida_ponderosae@Seq_4112) or (yHAB155_Kazachstania_spencerorum@Seq_5151 and Saccharomyces_eubayanus@Seq_2623 and yHMPu5000035662_Meyerozyma_caribbica@Seq_559) or (yHAB155_Kazachstania_spencerorum@Seq_5151 and PMP2 [YEL017C-A] and Geotrichum_candidum@Seq_3508) or (yHAB155_Kazachstania_spencerorum@Seq_5151 and PMP2 [YEL017C-A] and Metschnikowia_borealis@Seq_4958) or (yHAB155_Kazachstania_spencerorum@Seq_5151 and PMP2 [YEL017C-A] and Metschnikowia_bowlesiae@Seq_1872) or (yHAB155_Kazachstania_spencerorum@Seq_5151 and PMP2 [YEL017C-A] and Metschnikowia_continentalis@Seq_3965) or (yHAB155_Kazachstania_spencerorum@Seq_5151 and PMP2 [YEL017C-A] and Metschnikowia_hamakuensis@Seq_5154) or (yHAB155_Kazachstania_spencerorum@Seq_5151 and PMP2 [YEL017C-A] and Metschnikowia_hawaiiensis@Seq_3386) or (yHAB155_Kazachstania_spencerorum@Seq_5151 and PMP2 [YEL017C-A] and Metschnikowia_hawaiiensis@Seq_877) or (yHAB155_Kazachstania_spencerorum@Seq_5151 and PMP2 [YEL017C-A] and Metschnikowia_ipomoeae@Seq_3263) or (yHAB155_Kazachstania_spencerorum@Seq_5151 and PMP2 [YEL017C-A] and Metschnikowia_proteae@Seq_4570) or (yHAB155_Kazachstania_spencerorum@Seq_5151 and PMP2 [YEL017C-A] and PMA2 [YPL036W]) or (yHAB155_Kazachstania_spencerorum@Seq_5151 and PMP2 [YEL017C-A] and yHAB166_Kazachstania_yakushimaensis@Seq_1649) or (yHAB155_Kazachstania_spencerorum@Seq_5151 and PMP2 [YEL017C-A] and yHMPu5000034610_Saturnispora_hagleri@Seq_2561) or (yHAB155_Kazachstania_spencerorum@Seq_5151 and PMP2 [YEL017C-A] and yHMPu5000034610_Saturnispora_hagleri@Seq_504) or (yHAB155_Kazachstania_spencerorum@Seq_5151 and PMP2 [YEL017C-A] and yHMPu5000034612_Saturnispora_saitoi@Seq_2505) or (yHAB155_Kazachstania_spencerorum@Seq_5151 and PMP2 [YEL017C-A] and yHMPu5000034613_Saturnispora_serradocipensis@Seq_1992) or (yHAB155_Kazachstania_spencerorum@Seq_5151 and PMP2 [YEL017C-A] and yHMPu5000034631_Martiniozyma_abiesophila@Seq_11754) or (yHAB155_Kazachstania_spencerorum@Seq_5151 and PMP2 [YEL017C-A] and yHMPu5000034631_Martiniozyma_abiesophila@Seq_5709) or (yHAB155_Kazachstania_spencerorum@Seq_5151 and PMP2 [YEL017C-A] and yHMPu5000034673_Blastobotrys_nivea@Seq_791) or (yHAB155_Kazachstania_spencerorum@Seq_5151 and PMP2 [YEL017C-A] and yHMPu5000034952_Citeromyces_siamensis@Seq_8777) or (yHAB155_Kazachstania_spencerorum@Seq_5151 and PMP2 [YEL017C-A] and yHMPu5000035261_Candida_ponderosae@Seq_4112) or (yHAB155_Kazachstania_spencerorum@Seq_5151 and PMP2 [YEL017C-A] and yHMPu5000035662_Meyerozyma_caribbica@Seq_559) or YND1 [YER005W] | -